Organism: Indolivaga capnocytophagoides. Proteins placed by automatic annotation (unreviewed entries).

Sub-pathway: L-tryptophan from chorismate
Step 3 of 5: phosphoribosylanthranilate isomerase (EC 5.3.1.24). Genes: trpF (E2605_01510, A0A4Y8L919)
  N-(5-phospho-beta-D-ribosyl)anthranilate = 1-(2-carboxyphenylamino)-1-deoxy-D-ribulose 5-phosphate [RHEA:21540]
Step 4 of 5: indole-3-glycerol-phosphate synthase (EC 4.1.1.48). Genes: trpC (E2605_01515, A0A4Y8LBH4)
  1-(2-carboxyphenylamino)-1-deoxy-D-ribulose 5-phosphate + H(+) = (1S,2R)-1-C-(indol-3-yl)glycerol 3-phosphate + CO2 + H2O [RHEA:23476]
Step 5 of 5: tryptophan synthase (EC 4.2.1.20). Genes: trpB (E2605_01540, A0A4Y8L8Z1), trpA (E2605_01505, A0A4Y8LCM3), trpB (E2605_01555, A0A4Y8LCN7)
  (1S,2R)-1-C-(indol-3-yl)glycerol 3-phosphate + L-serine = D-glyceraldehyde 3-phosphate + L-tryptophan + H2O [RHEA:10532]

Pathway: L-tryptophan biosynthesis (amino-acid biosynthesis) in Indolivaga capnocytophagoides.
